Lipoprotein biosynthesis (signal peptide cleavage) in Aquimarina brevivitae

Class: Protein modification. Proteins placed by automatic annotation (unreviewed entries).

Other members. Genes: lspA (EV197_0616, A0A4Q7PFZ8)
